Pathway: Histidine metabolism - Methyloligella sp. GL2
KEGG pathway metg00340
Organism: Methyloligella sp. GL2 (Prokaryotes > Bacteria > Alphaproteobacteria > Methyloligella)
Genes are placed on KEGG's reference pathway by orthology. The organism may not use every step.
Class: Metabolism > Amino acid metabolism

[Histidine biosynthesis, PRPP => histidine (module M00026, complete in this genome)]
Step 1: 5-Phospho-alpha-D-ribose 1-diphosphate <=> 1-(5-Phospho-D-ribosyl)-ATP. 1-(5-Phospho-D-ribosyl)-ATP + Diphosphate <=> ATP + 5-Phospho-alpha-D-ribose 1-diphosphate (R01071, EC 2.4.2.17). Catalysed by ATP phosphoribosyltransferase: HT051_13495; ATP phosphoribosyltransferase regulatory subunit: HT051_13500.
Step 2: 1-(5-Phospho-D-ribosyl)-ATP => Phosphoribosyl-AMP. 1-(5-Phospho-D-ribosyl)-ATP + H2O <=> Phosphoribosyl-AMP + Diphosphate (R04035, EC 3.6.1.31). Catalysed by phosphoribosyl-ATP pyrophosphohydrolase: HT051_01775.
Step 3: Phosphoribosyl-AMP => 5-(5-Phospho-D-ribosylaminoformimino)-1-(5-phosphoribosyl)-imidazole-4-carboxamide. Phosphoribosyl-AMP + H2O <=> 5-(5-Phospho-D-ribosylaminoformimino)-1-(5-phosphoribosyl)-imidazole-4-carboxamide (R04037, EC 3.5.4.19). Catalysed by phosphoribosyl-AMP cyclohydrolase: hisI (HT051_03985), hisI (HT051_07495).
Step 4: 5-(5-Phospho-D-ribosylaminoformimino)-1-(5-phosphoribosyl)-imidazole-4-carboxamide <=> N-(5'-Phospho-D-1'-ribulosylformimino)-5-amino-1-(5''-phospho-D-ribosyl)-4-imidazolecarboxamide (R04640, EC 5.3.1.16). Catalysed by phosphoribosylformimino-5-aminoimidazole carboxamide ribotide isomerase: hisA (HT051_01760), HT051_10200.
Step 5: N-(5'-Phospho-D-1'-ribulosylformimino)-5-amino-1-(5''-phospho-D-ribosyl)-4-imidazolecarboxamide => D-erythro-1-(Imidazol-4-yl)glycerol 3-phosphate. N-(5'-Phospho-D-1'-ribulosylformimino)-5-amino-1-(5''-phospho-D-ribosyl)-4-imidazolecarboxamide + L-Glutamine <=> D-erythro-1-(Imidazol-4-yl)glycerol 3-phosphate + 1-(5'-Phosphoribosyl)-5-amino-4-imidazolecarboxamide + L-Glutamate (R04558, EC 4.3.2.10). Catalysed by imidazole glycerol-phosphate synthase subunit HisF: hisF (HT051_01770); imidazole glycerol-phosphate synthase subunit HisH: hisH (HT051_01755).
Step 6: D-erythro-1-(Imidazol-4-yl)glycerol 3-phosphate => 3-(Imidazol-4-yl)-2-oxopropyl phosphate. D-erythro-1-(Imidazol-4-yl)glycerol 3-phosphate <=> 3-(Imidazol-4-yl)-2-oxopropyl phosphate + H2O (R03457, EC 4.2.1.19). Catalysed by imidazoleglycerol-phosphate dehydratase: hisB (HT051_01745).
Step 7: 3-(Imidazol-4-yl)-2-oxopropyl phosphate <=> L-Histidinol phosphate. L-Histidinol phosphate + 2-Oxoglutarate <=> 3-(Imidazol-4-yl)-2-oxopropyl phosphate + L-Glutamate (R03243, EC 2.6.1.9). Catalysed by histidinol-phosphate aminotransferase: HT051_02715.
Step 8: L-Histidinol phosphate => L-Histidinol. L-Histidinol phosphate + H2O <=> L-Histidinol + Orthophosphate (R03013, EC 3.1.3.15). Catalysed by histidinol-phosphatase: hisN (HT051_04460).
Step 9: L-Histidinol => L-Histidinal. L-Histidinol + NAD+ <=> L-Histidinal + NADH + H+ (R03012, EC 1.1.1.23). Catalysed by histidinol dehydrogenase: hisD (HT051_14040).
Step 10: L-Histidinal => L-Histidine. L-Histidinal + H2O + NAD+ <=> L-Histidine + NADH + H+ (R01163, EC 1.1.1.23). Catalysed by histidinol dehydrogenase: hisD.

[Further reactions]
* L-Histidine => Hercynine. L-Histidine + 3 S-Adenosyl-L-methionine + H+ <=> Hercynine + 3 S-Adenosyl-L-homocysteine (R01169, EC 2.1.1.44). Catalysed by L-histidine Nalpha-methyltransferase: egtD (HT051_00310).
* Imidazole-4-acetaldehyde => Imidazole-4-acetate. Imidazole-4-acetaldehyde + NAD+ + H2O <=> Imidazole-4-acetate + NADH + H+ (R04065, EC 1.2.1.3). Catalysed by aldehyde dehydrogenase (NAD+): HT051_05450, HT051_12295.

[Modules complete in this genome]
* Histidine biosynthesis, PRPP => histidine (M00026)
